A KEGG organism pathway
Organism: Herpailurus yagouaroundi (jaguarundi) (Eukaryotes > Animals > Mammals > Carnivora)
Derived from the reference map by orthology, which does not show that the pathway is active here.

## Interactions and regulation (reference wiring, genes placed by orthology)
Key: -> activation, -| inhibition, => induced expression, =| repressed expression, --- binding, -+- dissociation, ..> indirect effect, -/- lost interaction, ... state change.
KL -| INSR; IRS1 group (IRS1, IRS2, IRS4, 121017634 [IRS3])
INSR -> IRS1 group
IRS1 group -> PIK3CD group (PIK3CD, PIK3CB, PIK3CA, PIK3R2, PIK3R1, PIK3R3)
PIK3CD group -> Phosphatidylinositol-3,4,5-trisphosphate
Phosphatidylinositol-3,4,5-trisphosphate -> AKT2/AKT3/AKT1
AKT2/AKT3/AKT1 -> ADCY1 group (ADCY1, ADCY2, ADCY3, ADCY4, ADCY5, ADCY6, ADCY7, ADCY8, ADCY9)
AKT2/AKT3/AKT1 -> MTOR/RPTOR/AKT1S1 (phosphorylation)
AKT2/AKT3/AKT1 -| the complex of TSC2 + TSC1
AKT2/AKT3/AKT1 -| FOXO1/FOXO3 (phosphorylation)
ADCY1 group -> 3',5'-Cyclic AMP
3',5'-Cyclic AMP -> PRKACA/PRKACB
PRKACA/PRKACB -| FOXO1/FOXO3 (phosphorylation)
PRKACA/PRKACB => EHMT1/EHMT2
FOXO1/FOXO3 => SOD2; CAT; ATG5
the complex of TSC2 + TSC1 -| RHEB
RHEB -> MTOR/RPTOR/AKT1S1
MTOR/RPTOR/AKT1S1 -> RPS6KB2/RPS6KB1 (phosphorylation)
MTOR/RPTOR/AKT1S1 -| the complex of ULK1 + RB1CC1 + ATG13 + ATG101; EIF4EBP1 (phosphorylation)
EIF4EBP1 -| EIF4E2 group (EIF4E2, EIF4E, EIF4E1B, 121018816 [EIF4E])
INS -> INSR
IGF1 -> IGF1R
IGF1R -> HRAS/KRAS/NRAS
HRAS/KRAS/NRAS -> PIK3CD group
KL -| IGF1R
Sirolimus -> MTOR/RPTOR/AKT1S1
ADIPOQ -> ADIPOR1/ADIPOR2
ADIPOR1/ADIPOR2 -> APPL1
APPL1 -> Calcium cation
Calcium cation -> CAMKK2
CAMKK2 -> PRKAA2 group (PRKAA2, PRKAA1, PRKAB1, PRKAB2, PRKAG2, PRKAG3, PRKAG1); CAMK4 (phosphorylation)
PRKAA2 group -> the complex of TSC2 + TSC1 (phosphorylation)
PRKAA2 group -> NAD+
PRKAA2 group -| MTOR/RPTOR/AKT1S1
PRKAA2 group -> FOXO1/FOXO3
NAD+ -> SIRT1
SIRT1 -> PPARGC1A; FOXO1/FOXO3
SIRT1 -| BAX; TP53; NFKB1/RELA; PPARG
CAMK4 => PPARGC1A (indirect effect)
Metformin -> PRKAA2 group (indirect effect)
Metformin -| MTOR/RPTOR/AKT1S1 (indirect effect)
AMP -> STK11 (indirect effect)
STK11 -> PRKAA2 group (phosphorylation)
TP53 => SESN1/SESN3/SESN2
SESN1/SESN3/SESN2 -> PRKAA2 group
Resveratrol -> SIRT1 (indirect effect)

## Genes
PIK3CD (121020585): phosphatidylinositol 4,5-bisphosphate 3-kinase catalytic subunit delta isoform isoform X1 [K00922; EC 2.7.1.153]
PIK3CB (121033733): phosphatidylinositol 4,5-bisphosphate 3-kinase catalytic subunit beta isoform [K00922; EC 2.7.1.153]
PIK3CA (121034018): phosphatidylinositol 4,5-bisphosphate 3-kinase catalytic subunit alpha isoform [K00922; EC 2.7.1.153]
BAX (121018751): apoptosis regulator BAX isoform X1 [K02159]
NFKB1 (121031875): nuclear factor NF-kappa-B p105 subunit isoform X1 [K02580]
PIK3R2 (121011002): phosphatidylinositol 3-kinase regulatory subunit beta [K02649]
PIK3R1 (121014969): phosphatidylinositol 3-kinase regulatory subunit alpha isoform X1 [K02649]
PIK3R3 (121027050): phosphatidylinositol 3-kinase regulatory subunit gamma [K02649]
HRAS (121022826): GTPase HRas isoform X1 [K02833]
EIF4E2 (121014419): eukaryotic translation initiation factor 4E type 2 isoform X1 [K03259]
121018816: eukaryotic translation initiation factor 4E-like [K03259]
EIF4E (121032108): eukaryotic translation initiation factor 4E isoform X1 [K03259]
EIF4E1B (121041807): eukaryotic translation initiation factor 4E type 1B [K03259]
CAT (121043560): catalase [K03781; EC 1.11.1.6]
PRKACA (121014090): LOW QUALITY PROTEIN: cAMP-dependent protein kinase catalytic subunit alpha [K04345; EC 2.7.11.11]
PRKACB (121027378): cAMP-dependent protein kinase catalytic subunit beta isoform X1 [K04345; EC 2.7.11.11]
ATF4 (121040318): cyclic AMP-dependent transcription factor ATF-4 [K04374]
ATF2 (121030728): cyclic AMP-dependent transcription factor ATF-2 isoform X1 [K04450]
TP53 (121015982): cellular tumor antigen p53 [K04451]
AKT2 (121011444): RAC-beta serine/threonine-protein kinase isoform X1 [K04456; EC 2.7.11.1]
AKT3 (121015111): RAC-gamma serine/threonine-protein kinase isoform X1 [K04456; EC 2.7.11.1]
AKT1 (121032358): RAC-alpha serine/threonine-protein kinase isoform X1 [K04456; EC 2.7.11.1]
INS (121023965): insulin [K04526]
INSR (121013826): insulin receptor [K04527; EC 2.7.10.1]
SOD2 (121013230): superoxide dismutase [Mn], mitochondrial [K04564; EC 1.15.1.1]
RPS6KB2 (121023683): ribosomal protein S6 kinase beta-2 isoform X1 [K04688; EC 2.7.11.1]
RPS6KB1 (121044690): ribosomal protein S6 kinase beta-1 isoform X1 [K04688; EC 2.7.11.1]
RELA (121023959): transcription factor p65 [K04735]
IGF1R (121042474): insulin-like growth factor 1 receptor isoform X1 [K05087; EC 2.7.10.1]
IGF1 (121040524): insulin-like growth factor I isoform X1 [K05459]
CAMK4 (121012085): calcium/calmodulin-dependent protein kinase type IV isoform X1 [K05869; EC 2.7.11.17]
CREB1 (121030974): cyclic AMP-responsive element-binding protein 1 isoform X1 [K05870]
IRS2 (121024217): insulin receptor substrate 2 [K07187]
PRKAA2 (121027198): 5'-AMP-activated protein kinase catalytic subunit alpha-2 [K07198; EC 2.7.11.31]
PRKAA1 (121043998): 5'-AMP-activated protein kinase catalytic subunit alpha-1 isoform X1 [K07198; EC 2.7.11.31]
PRKAB1 (121010247): 5'-AMP-activated protein kinase subunit beta-1 [K07199]
PRKAB2 (121021821): 5'-AMP-activated protein kinase subunit beta-2 isoform X1 [K07199]
PRKAG2 (121022970): 5'-AMP-activated protein kinase subunit gamma-2 isoform X1 [K07200]
PRKAG3 (121031080): 5'-AMP-activated protein kinase subunit gamma-3 isoform X1 [K07200]
PRKAG1 (121038634): 5'-AMP-activated protein kinase subunit gamma-1 isoform X1 [K07200]
FOXO1 (121012888): forkhead box protein O1 [K07201]
PPARGC1A (121037453): peroxisome proliferator-activated receptor gamma coactivator 1-alpha isoform X1 [K07202]
MTOR (121021042): serine/threonine-protein kinase mTOR isoform X1 [K07203; EC 2.7.11.1]
RPTOR (121018030): regulatory-associated protein of mTOR isoform X1 [K07204]
EIF4EBP1 (121019546): eukaryotic translation initiation factor 4E-binding protein 1 [K07205]
TSC1 (121035151): hamartin isoform X1 [K07206]
TSC2 (121019674): tuberin isoform X1 [K07207]
RHEB (121022935): GTP-binding protein Rheb [K07208]
ADIPOQ (121034128): adiponectin isoform X1 [K07296]
ADIPOR1 (121021591): adiponectin receptor protein 1 [K07297]
ADIPOR2 (121022122): adiponectin receptor protein 2 [K07297]
STK11 (121021482): serine/threonine-protein kinase STK11 isoform X1 [K07298; EC 2.7.11.1]
CAMKK2 (121010458): calcium/calmodulin-dependent protein kinase kinase 2 isoform X1 [K07359; EC 2.7.11.17]
KRAS (121038809): GTPase KRas isoform X1 [K07827]
NRAS (121027738): GTPase NRas [K07828]
ADCY1 (121016977): adenylate cyclase type 1 [K08041; EC 4.6.1.1]
ADCY2 (121042416): adenylate cyclase type 2 isoform X1 [K08042; EC 4.6.1.1]
ADCY3 (121044199): adenylate cyclase type 3 isoform X1 [K08043; EC 4.6.1.1]
ADCY4 (121031569): adenylate cyclase type 4 isoform X1 [K08044; EC 4.6.1.1]
ADCY5 (121036524): adenylate cyclase type 5 [K08045; EC 4.6.1.1]
ADCY6 (121038647): adenylate cyclase type 6 isoform X1 [K08046; EC 4.6.1.1]
ADCY7 (121045271): adenylate cyclase type 7 isoform X1 [K08047; EC 4.6.1.1]
ADCY8 (121042990): adenylate cyclase type 8 isoform X1 [K08048; EC 4.6.1.1]
ADCY9 (121019600): adenylate cyclase type 9 [K08049; EC 4.6.1.1]
ATG13 (121043466): autophagy-related protein 13 isoform X1 [K08331]
ATG5 (121029845): autophagy protein 5 isoform X1 [K08339]
PPARG (121041247): peroxisome proliferator-activated receptor gamma isoform X1 [K08530]
APPL1 (121016816): DCC-interacting protein 13-alpha isoform X1 [K08733]
CREB5 (121028557): cyclic AMP-responsive element-binding protein 5 isoform X1 [K09047]
CREB3L4 (121015682): cyclic AMP-responsive element-binding protein 3-like protein 4 isoform X1 [K09048]
CREB3L3 (121021362): cyclic AMP-responsive element-binding protein 3-like protein 3 isoform X1 [K09048]
CREB3L2 (121028276): cyclic AMP-responsive element-binding protein 3-like protein 2 isoform X1 [K09048]
CREB3 (121034643): cyclic AMP-responsive element-binding protein 3 [K09048]
CREB3L1 (121043476): cyclic AMP-responsive element-binding protein 3-like protein 1 [K09048]
ATF6B (121022388): cyclic AMP-dependent transcription factor ATF-6 beta isoform X1 [K09049]
FOXO3 (121029870): forkhead box protein O3 [K09408]
SESN1 (121029874): sestrin-1 isoform X1 [K10141]
SESN3 (121039446): sestrin-3 [K10141]
SIRT1 (121036697): NAD-dependent protein deacetylase sirtuin-1 isoform X1 [K11411; EC 2.3.1.286]
EHMT1 (121020251): histone-lysine N-methyltransferase EHMT1 isoform X1 [K11420; EC 2.1.1.355]
EHMT2 (121022333): histone-lysine N-methyltransferase EHMT2 isoform X1 [K11420; EC 2.1.1.355]
KL (121012648): klotho [K14756; EC 3.2.1.31]
IRS1 (121014485): insulin receptor substrate 1 [K16172]
AKT1S1 (121018803): proline-rich AKT1 substrate 1 isoform X1 [K16184]
121017634: insulin receptor substrate 3 [K17445]
IRS4 (121025718): LOW QUALITY PROTEIN: insulin receptor substrate 4 [K17446]
RB1CC1 (121038271): RB1-inducible coiled-coil protein 1 isoform X1 [K17589]
ATG101 (121038547): autophagy-related protein 101 [K19730]
SESN2 (121024389): sestrin-2 [K20394]
ULK1 (121022734): serine/threonine-protein kinase ULK1 [K21357; EC 2.7.11.1]

The pathway described above: Longevity regulating pathway - Herpailurus yagouaroundi (jaguarundi)
KEGG pathway pyu04211
Class: Organismal Systems > Aging

Regulation of longevity depends on genetic and environmental factors. Caloric restriction (CR), that is limiting food intake, is recognized in mammals as the best characterized and most reproducible strategy for extending lifespan. Four pathways have been implicated in mediating the CR effect. These are the insulin like growth factor (IGF-1)/insulin signaling pathway, the sirtuin pathway, the adenosine monophosphate (AMP) activated protein kinase (AMPK) pathway and the target of rapamycin (TOR) pathway. The collective response of these pathways to CR is believed to promote cellular fitness and ultimately longevity via activation of autophagy, stress defense mechanisms, and survival pathways while attenuating proinflammatory mediators and cellular growth. Furthermore, there is evidence supporting that life span extension can be achieved with pharmacologic agents that mimic the effects of caloric restriction, such as rapamycin, via mTOR signaling blockade, resveratrol, by activating SIRT1 activity, and metformin, which seems to be a robust stimulator of AMPK activity. As an aging suppressor, Klotho is an important molecule in aging processes and its overexpression results in longevity.
